Multi-process regulation > circadian clock system > evening element regulation > Evening Complex (EC) > component ELF3
Chenopodium quinoa, MapMan bin assignment (PLAZA 5.0)

Identifier: 27.1.6.3.2
Parent bin: Multi-process regulation > circadian clock system > evening element regulation > Evening Complex (EC)

Genes assigned to this bin (5):
AUR62022273, LOC110684543, LOC110705504, LOC110729800, LOC110740222
